Organism: Oryzihumus leptocrescens. Proteins placed by automatic annotation (unreviewed entries).

Other members. Genes: lspA (FB474_2258, A0A542ZKP3)

Pathway: lipoprotein biosynthesis (signal peptide cleavage) (protein modification) in Oryzihumus leptocrescens.
